Urea cycle in Niallia circulans

Class: Nitrogen metabolism. Proteins placed by automatic annotation (unreviewed entries).

Sub-pathway: L-ornithine and urea from L-arginine
Step 1 of 1: arginase (EC 3.5.3.1). Genes: ABW02_19635 (A0A0J1IB77)
  L-arginine + H2O = urea + L-ornithine [RHEA:20569]
